# RNA biosynthesis > RNA polymerase II-dependent transcription > transcription co-activation > TAF module shared with SAGA/TFIId complexes > component TAF10

Organism: Digitaria exilis
Source: MapMan bin assignment (PLAZA 5.0)

Genes assigned to this bin (2):
- Dexi2A01G0018180
- Dexi2B01G0017080

Identifier: 15.3.4.1.4
Parent bin: RNA biosynthesis > RNA polymerase II-dependent transcription > transcription co-activation > TAF module shared with SAGA/TFIId complexes
